Fructose and mannose metabolism in Mediterraneibacter massiliensis DSM 100837
Subsystem of AGORA2 Mediterraneibacter massiliensis DSM 100837, a genome-scale metabolic model of Mediterraneibacter massiliensis DSM 100837, version 2.01. It holds 10 reactions and 10 genes.
Reactions are grouped by the subsystem they have in other AGORA2 strains.

1. ATP:D-allose 6-phosphotransferase
   D-Allose + ATP <-> ADP + D-Allose 6-phosphate + H+  (cytoplasm)
   Genes: BN3282_RS01695

2. D-Fructose 1-Phosphate D-Glyceraldehyde-3-Phosphate-Lyase, EC 4.1.2.13
   D-Fructose 1-phosphate <-> Dihydroxyacetone phosphate + D-Glyceraldehyde  (cytoplasm)
   Genes: BN3282_RS03400
   Rhea 30854; KEGG R02568; MetaNetX MNXR99460

3. Rhamnulose-1-phosphate aldolase, EC 4.1.2.19
   L-Rhamnulose 1-phosphate <-> Dihydroxyacetone phosphate + (S)-lactaldehyde  (cytoplasm)
   Genes: BN3282_RS13625
   MetaNetX MNXR84117

4. L-fucose isomerase, EC 5.3.1.25
   L-fucose <-> L-fuculose  (cytoplasm)
   Genes: BN3282_RS00645
   MetaNetX MNXR2192

5. L-fuculokinase, EC 2.7.1.51
   ATP + L-fuculose -> ADP + L-Fuculose 1-phosphate + H+  (cytoplasm)
   Genes: BN3282_RS00650
   MetaNetX MNXR2193

6. Hexokinase (D-Mannose:ATP), EC 2.7.1.1, 2.7.1.7
   ATP + D-Mannose -> ADP + H+ + D-Mannose 6-phosphate  (cytoplasm)
   Rhea 11031; KEGG R01326; MetaNetX MNXR95795

7. Mannose-6-Phosphate Isomerase, EC 5.3.1.8
   D-Mannose 6-phosphate <-> D-Fructose 6-phosphate  (cytoplasm)
   KEGG R01819; MetaNetX MNXR101382

8. mannitol-1-phosphate 5-dehydrogenase, EC 1.1.1.17
   D-Mannitol 1-phosphate + NAD+ <-> D-Fructose 6-phosphate + H+ + NADH  (cytoplasm)
   MetaNetX MNXR83262

9. Hexokinase (D-Fructose:ATP), EC 2.7.1.1, 2.7.1.4
   ATP + D-Fructose -> ADP + D-Fructose 6-phosphate + H+  (cytoplasm)
   Genes: BN3282_RS14405 or BN3282_RS08100
   KEGG R00867; MetaNetX MNXR100614

10. rhamnulokinase, EC 2.7.1.5
   ATP + L-Rhamnulose -> ADP + H+ + L-Rhamnulose 1-phosphate  (cytoplasm)
   Genes: BN3282_RS03220 or BN3282_RS01655 or BN3282_RS01730
   MetaNetX MNXR4631

Genes: BN3282_RS01695, BN3282_RS03400, BN3282_RS00645, BN3282_RS00650, BN3282_RS14405, BN3282_RS08100, BN3282_RS03220, BN3282_RS01655, BN3282_RS01730, BN3282_RS13625